EMBL GEMs Desulfobacca acetoxidans DSM 11109: Lipids
Organism: Desulfobacca acetoxidans DSM 11109
4 reactions and 1 gene.
The model file names no subsystems; reactions are grouped by the subsystem or pathway that their identifiers have in BiGG, VMH, KEGG or MetaCyc, so a group may be only a fragment of its pathway.

- Acetyl-CoA + Decanoyl CoA ⇌ 3-Oxododecanoyl-CoA + Coenzyme A in the cytosol. Acetyl CoA C acyltransferase  decanoyl CoA (EC 2.3.1.16), no gene assigned.
- Acetyl-CoA + Dodecanoyl CoA n C120CoA ⇌ 3-Oxotetradecanoyl-CoA + Coenzyme A in the cytosol. Acetyl CoA C acyltransferase  dodecanoyl CoA, no gene assigned.
- Nicotinamide adenine dinucleotide + Decanoyl CoA ⇌ Trans-Dec-2-enoyl-CoA + H+ + Nicotinamide adenine dinucleotide - reduced in the cytosol. Acyl CoA dehydrogenase  decanoyl CoA (EC 1.1.1, 1.3.99.3), encoded by WP_013705547.1.
- Nicotinamide adenine dinucleotide + Dodecanoyl CoA n C120CoA ⇌ H+ + Nicotinamide adenine dinucleotide - reduced + Trans Dodec 2 enoyl CoA in the cytosol. Acyl CoA dehydrogenase  dodecanoyl CoA, encoded by WP_013705547.1.